Reactions without an EC number in the metabolic network seed_Seed160488_1 of Pseudomonas putida (strain ATCC 47054 / DSM 6125 / CFBP 8728 / NCIMB 11950 / KT2440)

- H(+) (translocated) <=> H(+) [extracellular region]
- H(+) (translocated) <=> H(+) [cytoplasm]
- aldehyde dehydrogenase (glyoxylate, NAD) (rxn05734): NADH + 2 H(+) + oxalate <=> NAD(+) + glyoxylate + H2O [cytoplasm]. Genes: peg.2465 or peg.2563 or peg.2654 or peg.3431 or peg.3612 or peg.5051 or peg.5209 or peg.538
- Glycolate oxidase (rxn08655): ubiquinol-8 + glyoxylate <=> ubiquinone-8 + glycolate [cytoplasm]. Genes: peg.3706 and peg.3707 and peg.3708
- Glycolate oxidase (rxn08657): 2-demethylmenaquinone-8 + glycolate => 2-demethylmenaquinol-8 + glyoxylate [cytoplasm]. Genes: peg.3706 and peg.3707 and peg.3708
- heptosyltransferase III (LPS core synthesis) (rxn08712): ADP-L-glycero-beta-D-manno-heptose + phospho-heptosyl-heptosyl-Kdo2-lipidA <=> ADP + H(+) + inner core oligosaccharide-lipid A [cytoplasm]
- thiazole phosphate synthesis (rxn09310): ATP + L-tyrosine + 1-deoxy-D-xylulose 5-phosphate + L-cysteine => 4-hydroxybenzyl alcohol + L-alanine + diphosphate + AMP + CO2 + H(+) + 4-methyl-5-(2-phosphooxyethyl)-thiazole + H2O [cytoplasm]. Genes: (peg.1516 and peg.4976 and peg.5035 and peg.5036) or (peg.2413 and peg.4976 and peg.5035 and peg.5036) or (peg.4295 and peg.4976 and peg.5035 and peg.5036) or (peg.4976 and peg.5035 and peg.5036 and peg.833)
- R06063 (rxn04132): (S)-5-hydroxyisourate + H2O => (R)-allantoin + CO2 [cytoplasm]
- R06605 (rxn04457): (S)-2-oxo-4-hydroxy-4-carboxy-5-ureidoimidazoline + H(+) => (R)-allantoin + CO2 [cytoplasm]
- R06064 (rxn04133): (S)-5-hydroxyisourate + H2O => CO2 + allantoin [cytoplasm]
- NCAIR synthetase and NCAIR mutase (rxn05229): hydrogencarbonate + 5-amino-1-(5-phospho-beta-D-ribosyl)imidazole + ATP => ADP + H(+) + 5-amino-1-(5-phospho-D-ribosyl)imidazole-4-carboxylate + phosphate [cytoplasm]. Genes: peg.5266 and peg.5267
- 1,4-alpha-glucan-branching enzyme (rxn05740): alpha-D-glucose 1-phosphate + glycogen(n-1) <=> Glycogen + phosphate [cytoplasm]. Genes: peg.4972
- rhamnosyltransferase I (LPS core biosynthesis) (rxn09225): inner core oligosaccharide-lipid A with Kdo(III) (E. coli) + dTDP-beta-L-rhamnose <=> dTDP + inner core oligosaccharide lipid A [cytoplasm]
- fatty-acid--CoA ligase (octadecenoate) (rxn09448): CoA + ATP + octadecenoate => (9Z)-octadecenoyl-CoA + diphosphate + AMP [cytoplasm]. Genes: peg.4019 or peg.2018 or peg.3426 or peg.2683 or peg.2740 or (peg.4488 and peg.4489)
- fatty-acid--CoA ligase (hexadecenoate), peroxisomal (rxn09450): CoA + ATP + hexadecenoate => diphosphate + AMP + hexadecenoyl-CoA [cytoplasm]. Genes: peg.4019 or peg.2018 or peg.3426 or peg.2683 or peg.2740 or (peg.4488 and peg.4489)
- 4-amino-5-hydroxymethyl-2-methylpyrimidine synthetase (rxn09997): 2 4-amino-5-hydroxymethyl-2-methylpyrimidine + 2 H(+) + 2 glycolaldehyde + O2 + 2 phosphate <=> 2 5-amino-1-(5-phospho-beta-D-ribosyl)imidazole + 2 H2O [cytoplasm]. Genes: peg.4855
- FMN-dependent monooxygenase (hexanesulfonate) (rxn10067): FMNH2 + 1-hexanesulfonic acid + O2 => FMN + sulfite + hexanal + H2O [cytoplasm]. Genes: peg.3192 or peg.236
- palmitoyl-cardiolipin synthase (rxn10334): Palmitoylcardiolipin (B. subtilis) + glycerol <=> 2 Phosphatidylglycerol dihexadecanoyl [cytoplasm]. Genes: peg.5295
- myristoyl-cardiolipin synthase (rxn10335): 2 Phosphatidylglycerol ditetradecanoyl <=> Myristoylcardiolipin (B. subtilis) + glycerol [cytoplasm]. Genes: peg.5295
- stearoyl-cardiolipin synthase (rxn10336): Stearoylcardiolipin (B. subtilis) + glycerol <=> 2 Phosphatidylglycerol dioctadecanoyl [cytoplasm]. Genes: peg.5295
- isoheptadecanoyl-cardiolipin synthase (rxn10337): 2 Diisoheptadecanoylphosphatidylglycerol <=> Isoheptadecanoylcardiolipin (B. subtilis) + glycerol [cytoplasm]. Genes: peg.5295
- anteisoheptadecanoyl-cardiolipin synthase (rxn10338): 2 Dianteisoheptadecanoylphosphatidylglycerol <=> Anteisoheptadecanoylcardiolipin (B. subtilis) + glycerol [cytoplasm]. Genes: peg.5295
- isotetradecanoyl-cardiolipin synthase (rxn10339): Isotetradecanoylcardiolipin (B. subtilis) + glycerol <=> 2 Diisotetradecanoylphosphatidylglycerol [cytoplasm]. Genes: peg.5295
- isopentadecanoyl-cardiolipin synthase (rxn10340): 2 Diisopentadecanoylphosphatidylglycerol <=> Isopentadecanoylcardiolipin (B. subtilis) + glycerol [cytoplasm]. Genes: peg.5295
- anteisopentadecanoyl-cardiolipin synthase (rxn10341): 2 Dianteisopentadecanoylphosphatidylglycerol <=> Anteisopentadecanoylcardiolipin (B. subtilis) + glycerol [cytoplasm]. Genes: peg.5295
- isohexadecanoyl-cardiolipin synthase (rxn10342): 2 Diisohexadecanoylphosphatidylglycerol <=> Isohexadecanoylcardiolipin (B. subtilis) + glycerol [cytoplasm]. Genes: peg.5295
- 2-octaprenyl-6-methoxyphenol hydroxylase (rxn12224): 2-methoxy-6-(all-trans-octaprenyl)phenol + O2 => 6-methoxy-2-all-trans-octaprenyl-1,4-benzoquinone + H2O [cytoplasm]. Genes: peg.5130
- methionyl aminopeptidase (rxn12634): glycine + L-glutamate <=> Gly glu L + H2O [cytoplasm]. Genes: peg.971 or peg.1997 or peg.1577
- methionyl aminopeptidase (rxn12636): L-alanine + L-methionine <=> Met L ala L + H2O [cytoplasm]. Genes: peg.971 or peg.1997 or peg.1577
- methionyl aminopeptidase (rxn12638): Gly pro L + H2O => L-proline + glycine [cytoplasm]. Genes: peg.971 or peg.1997 or peg.1577
- methionyl aminopeptidase (rxn12640): L-alanine + L-glutamate <=> Ala L glu L + H2O [cytoplasm]. Genes: peg.971 or peg.1997 or peg.1577
- methionyl aminopeptidase (rxn12644): L-alanine + L-threonine <=> Ala L Thr L + H2O [cytoplasm]. Genes: peg.971 or peg.1997 or peg.1577
- methionyl aminopeptidase (rxn12645): L-asparagine + glycine <=> Gly asn L + H2O [cytoplasm]. Genes: peg.971 or peg.1997 or peg.1577
- LPS heptose kinase II (LPS core synthesis) (rxn08709): ADP + H(+) + phospho-heptosyl-phospho-heptosyl-heptosyl-Kdo2-lipidA <=> ATP + inner core oligosaccharide-lipid A [cytoplasm]
- glucosyltransferase I (LPS core synthesis) (rxn08618): UDP + galactosyl-inner core polysaccharide-lipid A <=> UDP-alpha-D-glucose + inner core oligosaccharide lipid A [cytoplasm]. Genes: peg.340
- Peptidoglycan subunit synthesis (rxn10199): di-trans,octa-cis-undecaprenyl diphosphate + Peptidoglycan polymer (n subunits) <=> di-trans,octa-cis-undecaprenyl diphospho-[N-acetyl-alpha-D-glucosaminyl-(1->4)]-N-acetyl-alpha-D-muramoyl-L-alanyl-D-glutamyl-meso-2,6-diaminopimeloyl-D-alanyl-D-alanine + Peptidoglycan polymer (n-1 subunits) [cytoplasm]. Genes: peg.565 or peg.4622 or peg.5015
- heptosyltransferase IV (LPS core synthesis) (rxn08713): ADP-L-glycero-beta-D-manno-heptose + glucosyl-glucosyl-galactosyl-glucosyl-inner core oligosaccharide lipid A + 3 H(+) <=> ADP + Core oligosaccharide lipid A [cytoplasm]
- 3-deoxy-D-manno-octulosonic acid transferase III (LPS core biosynthesis) (rxn08954): CMP + inner core oligosaccharide-lipid A with Kdo(III) (E. coli) + H(+) <=> CMP-3-deoxy-beta-D-manno-octulosonate + phospho-heptosyl-phospho-heptosyl-heptosyl-Kdo2-lipidA [cytoplasm]. Genes: peg.2990
- (rxn11544): 2 ADP + diphosphate + Hydrogenobyrinate diamide + H(+) + 2 L-glutamate <=> 2 ATP + Hydrogenobyrinate + 2 L-glutamine + H2O [cytoplasm]. Genes: peg.1660
- succinate dehyrdogenase (rxn10126): FADH2 + ubiquinone-8 + 2 H(+) => FAD + ubiquinol-8 [cytoplasm]. Genes: peg.4137 and peg.4138 and peg.4139 and peg.4140
- (S,S)-Butane-2,3-diol:NAD+ oxidoreductase (rxn02632): NADH + H(+) + (S)-Acetoin <=> NAD(+) + (S,S)-butane-2,3-diol [cytoplasm]. Genes: peg.545
- [Acyl-carrier-protein] acetyltransferase (rxn05458): hexadecanoyl-CoA + ACP <=> CoA + palmitoyl-[acyl-carrier protein] [cytoplasm]. Genes: peg.1897
- [Acyl-carrier-protein] acetyltransferase (rxn05457): tetradecanoyl-CoA + ACP <=> CoA + myristoyl-[acyl-carrier protein] [cytoplasm]. Genes: peg.1897
- galactosyltransferase I (LPS core synthesis) (rxn08583): UDP + galactosyl-glucosyl-inner core oligosaccharide lipid A + H(+) <=> UDP-alpha-D-glucose + galactosyl-inner core polysaccharide-lipid A [cytoplasm]
- glucosyltransferase II (LPS core synthesis) (rxn08619): UDP + glucosyl-galactosyl-glucosyl-inner core oligosaccharide lipid A + H(+) <=> UDP-alpha-D-glucose + galactosyl-glucosyl-inner core oligosaccharide lipid A [cytoplasm]
- glucosyltransferase III (LPS core synthesis) (rxn08620): UDP + glucosyl-glucosyl-galactosyl-glucosyl-inner core oligosaccharide lipid A + H(+) <=> UDP-alpha-D-glucose + glucosyl-galactosyl-glucosyl-inner core oligosaccharide lipid A [cytoplasm]
- O-acetyl-L-homoserine acetate-lyase (L-homocysteine forming) (rxn06078): thiosulfate + O-acetyl-L-homoserine + Thioredoxin <=> L-homocysteine + acetate + sulfite + trdox [cytoplasm]. Genes: peg.2503 or peg.1981
- R03314 (rxn02374): L-glutamate 5-semialdehyde => (S)-1-pyrroline-5-carboxylate + H(+) + H2O [cytoplasm]
- LPS heptose kinase I (LPS core synthesis) (rxn08708): ADP + H(+) + phospho-heptosyl-heptosyl-Kdo2-lipidA <=> heptosyl-heptosyl-kdo2-lipidA + ATP [cytoplasm]. Genes: peg.341
- Glycolate oxidase (rxn08656): menaquinone-8 + glycolate => menaquinol-8 + glyoxylate [cytoplasm]. Genes: peg.3706 and peg.3707 and peg.3708
- 2C-methyl-D-erythritol 2,4 cyclodiphosphate dehydratase (rxn05293): 2-C-methyl-D-erythritol 2,4-cyclic diphosphate + NADH => NAD(+) + (2E)-4-hydroxy-3-methylbut-2-enyl diphosphate + H2O [cytoplasm]. Genes: peg.844
- (rxn11545): 2 Precorrin 3A + 2 H(+) + O2 <=> 2 Precorrin 3B [cytoplasm]. Genes: peg.4764
- RXN0-5061.c (rxn08711): ADP-L-glycero-beta-D-manno-heptose + L-alpha-D-Hep-(1->5)-[alpha-Kdo-(2->4)]-alpha-Kdo-(2->6)-lipid A (E. coli) <=> ADP + heptosyl-heptosyl-kdo2-lipidA + H(+) [cytoplasm]. Genes: peg.338
- S-adenosylmethione:2-demethylmenaquinone methyltransferase (rxn10094): S-adenosyl-L-methionine + 2-demethylmenaquinone-8 => S-adenosyl-L-homocysteine + menaquinone-8 + H(+) [cytoplasm]. Genes: peg.4943
- FMNH2-dependent monooxygenase (ethanesulfonate) (rxn08469): FMNH2 + H(+) + ethane-1-sulfonate + O2 => FMN + sulfite + acetaldehyde + H2O [cytoplasm]. Genes: peg.3192 or peg.236
- FMNH2-dependent monooxygenase (sulfoacetate) (rxn08471): FMNH2 + sulfoacetate + H(+) + O2 => FMN + glyoxylate + sulfite + H2O [cytoplasm]. Genes: peg.3192 or peg.236
- aldehyde dehydrogenase (aminoacetaldehyde, NAD) (rxn05735): NADH + 2 H(+) + glycine <=> NAD(+) + aminoacetaldehyde + H2O [cytoplasm]. Genes: peg.2465 or peg.2563 or peg.2654 or peg.3431 or peg.3612 or peg.5051 or peg.5209 or peg.538
- R04175 (rxn02916): 6-amino-2-oxohexanoate => Delta(1)-piperideine-2-carboxylate + H2O [cytoplasm]
- (bio00118): 0.140266679860475 UTP + 0.20910125423645 GTP + 0.129876555426366 CTP + 0.00556904183921177 adenosylcob(III)alamin + 0.500058227660912 L-alanine + 0.0926226477873489 L-histidine + 0.234678731191541 L-asparagine + 0.215425708898665 L-proline + 0.00556904183921177 CoA + 0.00556904183921177 spermidine + 0.00556904183921177 Ca(2+) + 0.00556904183921177 S-adenosyl-L-methionine + 0.00556904183921177 FAD + 0.333545602425228 L-lysine + 0.438656697105253 L-leucine + 0.234678731191541 L-aspartate + 0.2825511109468 L-isoleucine + 0.0290879211175021 di-trans,octa-cis-undecaprenyl diphosphate + 0.0551573071093201 L-tryptophan + 0.00556904183921177 NAD(+) + 0.00556904183921177 NADP(+) + 0.411598395504455 L-valine + 40.1701382876085 ATP + 0.00556904183921177 menaquinone-8 + 0.13425080409627 L-tyrosine + 0.00556904183921177 Fe(2+) + 0.00556904183921177 Fe(3+) + 0.00556904183921177 Zn(2+) + 0.246646826130356 L-threonine + 0.00556904183921177 pyridoxal 5'-phosphate + 0.00556904183921177 2-demethylmenaquinone-8 + 0.00556904183921177 Mn(2+) + 0.00556904183921177 riboflavin + 0.00903864362019315 dATP + 0.59580298717143 glycine + 0.0144530523219434 dGTP + 0.0144530523219434 dCTP + 0.256013161299863 L-glutamine + 0.00903864362019315 dTTP + 0.0290879211175021 Core oligosaccharide lipid A + 0.0106480421341882 Dianteisoheptadecanoylphosphatidylglycerol + 0.0106480421341882 Diisoheptadecanoylphosphatidylglycerol + DNA replication + 0.00556904183921177 sulfate + 0.0106480421341882 Anteisoheptadecanoylcardiolipin (B. subtilis) + 0.0106480421341882 Isoheptadecanoylcardiolipin (B. subtilis) + 0.0106480421341882 Stearoylcardiolipin (B. subtilis) + 0.00556904183921177 Mg(2+) + 0.0106480421341882 Dianteisoheptadecanoylphosphatidylethanolamine + 0.0106480421341882 Diisoheptadecanoylphosphatidylethanolamine + 0.00556904183921177 Cu(2+) + 0.0106480421341882 phosphatidylethanolamine dioctadecanoyl + 0.00556904183921177 chloride + 0.0106480421341882 Phosphatidylglycerol dioctadecanoyl + 0.209701837406189 L-serine + 0.0889801841103183 L-cysteine + 0.149341010758254 L-methionine + 0.288274982439277 L-arginine + 0.00556904183921177 ACP + 0.256013161299863 L-glutamate + 0.180562127989944 L-phenylalanine + 0.0290879211175021 Peptidoglycan polymer (n subunits) + Protein biosynthesis + RNA transcription + 0.00556904183921177 Co(2+) + 0.00556904183921177 K(+) + 34.7964804613849 H2O => biomass + 40 ADP + 0.602399385247558 diphosphate + 0.00556904183921177 Cobinamide + 0.00556904183921177 5,6-dimethylbenzimidazole + 0.00556904183921177 Apoprotein [acyl carrier protein] + 0.0290879211175021 Peptidoglycan polymer (n-1 subunits) + 39.9944309581608 phosphate [cytoplasm]
